Regulon: LOC107802176 targets (part 1 of 2)
Species: Nicotiana tabacum
Database: PlantRegMap

Genes with the motif in their promoter (3820):
LOC107802723, LOC107760897, LOC107766836, LOC107806297, LOC107791058, LOC107777781, LOC107761136, LOC107784373, LOC107809295, LOC107769199, LOC107821154, LOC107797155, LOC107777459, LOC107804652, LOC107827168, LOC107791175, LOC107801752, LOC107806955, LOC107829041, LOC107788692, LOC107767371, LOC107800703, LOC107827526, LOC107816898, LOC107807360,
LOC107801966, LOC107790913, LOC107789182, LOC107812275, LOC107760402, LOC107781613, LOC107783529, nad1, LOC107814101, LOC107791351, LOC107819109, LOC107785615, LOC107781703, LOC107782766, LOC107805035, LOC107782008, LOC107794443, LOC107785618, LOC107813337, LOC107805798, LOC107782140, LOC107801502, LOC107832456, LOC107828133, LOC107807536,
LOC107766203, LOC107769282, LOC107809403, LOC107765890, LOC107784557, LOC107821288, LOC107774972, LOC107810507, psaC, LOC107793413, LOC107780719, LOC107759441, LOC107807731, LOC107782787, LOC107782742, LOC107811774, LOC107779043, LOC107778295, LOC107829125, LOC107818130, LOC107786776, LOC107828923, LOC107818063, LOC107788057, LOC107824464,
orf274, LOC107761460, LOC107761339, LOC107802219, LOC107823846, LOC107763961, LOC107808574, LOC107821220, LOC107799702, LOC107811250, LOC107766920, LOC107762795, LOC107784746, LOC107821781, LOC107777731, LOC107796405, LOC107767600, LOC107805061, LOC107829283, LOC107794061, LOC107814231, LOC107831930, LOC107798030, LOC107793017, LOC107802077,
LOC107789009, LOC107811130, LOC107829237, LOC107761847, LOC107796398, LOC107827706, LOC107799933, LOC107775926, LOC107802880, LOC107809992, LOC107802071, LOC107825198, LOC107805027, LOC107802525, LOC107798150, LOC107814839, LOC107763337, LOC107760369, LOC107803648, LOC107827361, LOC107823059, LOC107822978, LOC107808287, LOC107827740, LOC107796214,
LOC107801056, LOC107810400, LOC107779983, LOC107805646, LOC107786176, LOC107763709, LOC107776050, LOC107775963, LOC107769588, LOC107821788, LOC107820160, LOC107797488, LOC107823350, orf111b, LOC107774120, LOC107799459, LOC107782124, LOC107815528, LOC107818213, LOC107819191, LOC107817642, LOC107808393, LOC107802668, LOC107792214, LOC107807902,
LOC107781298, LOC107781900, LOC107828766, LOC107803814, LOC107831141, LOC107808372, LOC107817586, LOC107802588, LOC107764131, LOC107817703, LOC107765428, LOC107769181, LOC107786537, LOC107770071, LOC107784788, LOC107832846, LOC107800664, LOC107813902, LOC107775896, LOC107788897, LOC107805820, LOC107801757, LOC107796946, LOC107766295, LOC107772723,
LOC107772530, LOC107780744, LOC107784975, LOC107799127, LOC107793571, LOC107804528, LOC107817608, LOC107761954, LOC107823859, LOC107810078, LOC107773132, LOC107797664, LOC107771679, LOC107760819, LOC107815825, LOC107794342, LOC107762397, LOC107774052, LOC107805189, LOC107807144, LOC107798162, LOC107794735, LOC107770745, LOC107775758, LOC107788579,
LOC107826745, LOC107789574, LOC107767518, LOC107772712, LOC107772408, LOC107782768, LOC107789176, LOC107826743, LOC107808637, LOC107815275, LOC107770060, LOC107830567, LOC107815961, LOC107819906, LOC107771112, LOC107788923, LOC107780888, LOC107771121, LOC107761279, LOC107805678, LOC107788920, LOC107801346, LOC107769106, LOC107823934, LOC107788182,
LOC107795685, LOC107819117, LOC107818711, LOC107797714, LOC107830502, orf216, LOC107812468, LOC107825030, LOC107803531, LOC107787288, LOC107826618, LOC107812046, LOC107804823, LOC107762944, rps12, LOC107794834, LOC107783540, LOC107823745, LOC107815797, LOC107772641, LOC107781912, LOC107808550, LOC107814025, LOC107831679, LOC107804294,
LOC107766047, orf102a, LOC107810281, LOC107776380, rpoA, LOC107794350, LOC107824714, LOC107810736, LOC107817995, LOC107802495, LOC107815751, LOC107779889, LOC107800076, LOC107816913, LOC107779091, LOC107764560, LOC107761794, LOC107819841, LOC107816190, LOC107793423, LOC107805531, LOC107761599, LOC107806406, LOC107808023, LOC107792180,
LOC107815811, LOC107821263, LOC107793385, LOC107804084, LOC107831856, LOC107812073, LOC107767026, LOC107794399, LOC107807971, LOC107797606, NitaCp093, LOC107803423, LOC107805844, LOC107816514, LOC107801619, LOC107776848, LOC107791733, LOC107796307, LOC107832588, LOC107761549, LOC107818239, LOC107760869, LOC107822394, LOC107788388, LOC107806591,
LOC107832729, LOC107789983, LOC107786343, LOC107806792, LOC107822509, LOC107818721, LOC107808350, rps19, LOC107830564, LOC107813967, LOC107797351, LOC107776627, LOC107821547, LOC107768951, LOC107792412, LOC107800844, LOC107822540, orf121b, LOC107775822, LOC107790776, LOC107828936, LOC107782446, LOC107779578, LOC107824140, orf162,
LOC107813917, LOC107805277, LOC107804334, LOC107815041, LOC107821174, LOC107824754, LOC107770803, LOC107825393, LOC107828146, LOC107811942, LOC107814645, LOC107808414, LOC107804549, LOC107760112, LOC107793891, LOC107807500, LOC107778953, LOC107820404, LOC107785392, LOC107762890, LOC107805253, LOC107804303, LOC107778044, LOC107832261, LOC107784660,
LOC107791159, LOC107800950, LOC107801790, LOC107825812, LOC107785066, LOC107818733, LOC107832489, LOC107819791, LOC107774113, LOC107771656, LOC107814149, LOC107810199, LOC107788342, LOC107825994, LOC107801708, LOC107780459, LOC107767082, LOC107793427, LOC107794066, LOC107826343, LOC107828527, LOC107796078, LOC107832831, LOC107805568, LOC107766744,
LOC107819741, LOC107811808, LOC107760553, LOC107821904, TRNAD-GUC, LOC107785065, LOC107792976, LOC107800459, LOC107782840, LOC107767820, trnN(guu), LOC107806296, LOC107764515, LOC107800128, LOC107828037, LOC107824321, LOC107827962, LOC107810253, LOC107793175, LOC107777989, LOC107819815, LOC107828941, LOC107783087, LOC107816316, LOC107779384,
LOC107773437, LOC107811227, LOC107828845, LOC107778301, LOC107789214, LOC107812982, LOC107768385, LOC107824064, LOC107780870, LOC107804566, LOC107832508, LOC107829157, LOC107822085, LOC107806420, LOC107794977, LOC107766979, LOC107809541, LOC107780722, LOC107818098, LOC107767460, LOC107782779, LOC107824218, LOC107827184, LOC107763439, LOC107787751,
LOC107774047, LOC107789852, LOC107828308, LOC107779036, LOC107823551, LOC107772093, LOC107822942, LOC107814606, LOC107777068, LOC107809337, LOC107814242, LOC107760864, LOC107772687, LOC107777253, LOC107798374, LOC107787200, LOC107826072, LOC107784255, LOC107760454, LOC107800720, LOC107771632, LOC107810193, LOC107828998, LOC107761573, LOC107831707,
LOC107776205, LOC107798227, LOC107783374, LOC107805635, LOC107772293, LOC107769875, LOC107814263, LOC107799742, LOC107797511, LOC107819068, LOC107769401, LOC107825174, LOC107787183, LOC107784832, LOC107809139, LOC107778958, LOC107790271, LOC107802214, LOC107785533, LOC107797971, LOC107806067, LOC107822807, trnD, LOC107776085, LOC107813615,
LOC107786008, LOC107783120, LOC107766218, LOC107778690, LOC107784607, LOC107761314, LOC107787730, LOC107787490, LOC107824889, LOC107768726, LOC107765074, LOC107783662, LOC107789383, LOC107774534, LOC107786080, LOC107791728, LOC107832168, LOC107801552, LOC107817036, LOC107812136, LOC107812306, LOC107831569, LOC107800954, LOC107765304, LOC107829428,
LOC107783471, LOC107765545, LOC107792725, LOC107762595, LOC107810500, LOC107822104, LOC107776549, LOC107784778, TRNAE-UUC, LOC107832721, LOC107772905, LOC107805621, LOC107802677, LOC107813515, LOC107765750, LOC107798625, LOC107765681, LOC107779096, LOC107804615, LOC107788761, LOC107788718, LOC107823143, LOC107821468, LOC107797074, LOC107798275,
LOC107765281, LOC107768550, LOC107829675, LOC107814451, LOC107760079, LOC107764209, LOC107815889, LOC107789072, LOC107826918, LOC107783660, LOC107805504, LOC107770402, LOC107791440, LOC107826567, LOC107798002, LOC107796621, LOC107786999, LOC107826916, TRNAI-UAU, LOC107770269, LOC107760209, LOC107760967, LOC107767028, LOC107784361, LOC107794101,
LOC107786548, LOC107828303, LOC107762254, LOC107796177, LOC107797012, LOC107808288, LOC107816017, LOC107802346, LOC107760639, LOC107816932, LOC107789174, LOC107818453, LOC107779601, LOC107784489, LOC107759356, LOC107805400, LOC107805252, LOC107777485, LOC107797047, LOC107761866, LOC107796408, LOC107797009, LOC107761665, LOC107831473, LOC107786564,
LOC107809266, LOC107794953, LOC107793210, LOC107807998, LOC107769795, LOC107804956, LOC107785000, LOC107761774, TRNAN-GUU, LOC107777583, LOC107792506, LOC107830033, orf25, LOC107825695, LOC107818623, LOC107772102, LOC107765553, LOC107779850, LOC107828277, LOC107782617, LOC107778111, LOC107782240, LOC107800882, LOC107802426, LOC107780159,
LOC107828893, LOC107821446, LOC107763374, LOC107818336, LOC107778071, LOC107763841, LOC107822624, LOC107820046, LOC107805468, LOC107776732, LOC107829075, LOC107830631, LOC107794278, LOC107826561, LOC107784226, LOC107761286, LOC107767309, LOC107798974, LOC107768091, LOC107811525, LOC107809305, LOC107773829, LOC107812317, LOC107795844, LOC107767930,
LOC107780688, LOC107800870, LOC107795907, LOC107768172, LOC107772209, LOC107798266, LOC107786945, LOC107806698, LOC107779494, LOC107790452, LOC107789969, LOC107792388, LOC107795450, LOC107821716, LOC107763962, LOC107807381, LOC107767258, LOC107792480, LOC107818141, LOC107764996, NitaCr109, LOC107760863, LOC107791457, LOC107791127, LOC107803236,
LOC107777487, LOC107789511, LOC107812647, LOC107830373, LOC107820741, LOC107767701, LOC107820806, LOC107826875, LOC107761000, LOC107795202, LOC107807713, LOC107806684, LOC107807938, LOC107824399, LOC107813121, LOC107807048, LOC107830188, LOC107822205, LOC107780283, LOC107820674, LOC107776833, LOC107812363, LOC107764943, LOC107776865, LOC107829417,
LOC107832403, LOC107789568, LOC107817871, LOC107759754, LOC107765393, LOC107795089, LOC107774014, LOC107790458, LOC107768063, LOC107820486, LOC107786381, LOC107769884, LOC107775081, LOC107793590, LOC107789695, LOC107823840, LOC107811166, LOC107774398, LOC107803169, LOC107832770, LOC107806638, LOC107828417, LOC107822476, LOC107793108, LOC107802566,
LOC107815158, LOC107799764, LOC107788949, LOC107813291, LOC107761602, LOC107817435, LOC107761930, LOC107786887, LOC107831949, LOC107797644, LOC107783832, LOC107786660, LOC107766351, LOC107790646, LOC107801529, LOC107762679, LOC107809761, LOC107821423, LOC107828035, LOC107762335, LOC107768250, LOC107787227, LOC107784988, LOC107758927, LOC107789171,
LOC107819680, LOC107821487, LOC107794300, LOC107777724, LOC107807175, LOC107784093, LOC107780131, LOC107772158, LOC107777974, LOC107818284, LOC107801724, LOC107830298, LOC107822726, LOC107769749, LOC107819241, LOC107806599, LOC107789967, LOC107826722, LOC107792648, LOC107781112, LOC107785109, LOC107794483, LOC107794065, LOC107824751, LOC107771214,
LOC107780603, LOC107762726, LOC107785874, LOC107820137, LOC107802241, LOC107769302, LOC107765922, LOC107814791, LOC107809647, LOC107763064, LOC107804109, LOC107800234, LOC107781109, LOC107803939, LOC107769481, LOC107771168, LOC107810339, LOC107774546, LOC107783677, LOC107787432, LOC107780731, LOC107812103, LOC107794210, LOC107795319, LOC107819465,
LOC107769466, LOC107821983, LOC107790616, LOC107823053, LOC107808398, LOC107804975, LOC107828801, LOC107806263, LOC107762761, LOC107772444, LOC107792807, LOC107815741, LOC107791677, LOC107827866, LOC107790505, LOC107788810, LOC107804382, LOC107822811, LOC107764351, LOC107830157, LOC107769433, TRNAP-AGG, LOC107783547, LOC107794155, LOC107793273,
LOC107788033, LOC107777806, LOC107763034, LOC107783956, LOC107774758, LOC107761009, LOC107821189, LOC107781573, LOC107808900, LOC107812144, LOC107832219, LOC107770179, LOC107814295, LOC107830391, LOC107795906, LOC107790998, LOC107799406, LOC107774578, LOC107806329, LOC107792499, LOC107809426, LOC107782021, LOC107764190, LOC107810793, LOC107797564,
LOC107817089, LOC107800909, LOC107829071, LOC107784835, LOC107831426, LOC107776216, LOC107820471, LOC107776840, LOC107797641, LOC107777143, LOC107810121, LOC107785173, LOC107815434, LOC107773715, LOC107768897, LOC107824685, LOC107816212, LOC107762854, LOC107779285, LOC107769253, LOC107762800, LOC107801696, LOC107816364, LOC107818049, LOC107779840,
LOC107764820, LOC107827782, LOC107827693, LOC107775564, LOC107788310, LOC107813855, LOC107790075, LOC107817574, LOC107762955, LOC107803118, LOC107827097, LOC107813250, LOC107813371, LOC107789077, LOC107813209, LOC107770564, LOC107784105, LOC107814066, LOC107762102, LOC107798775, LOC107813958, LOC107802340, LOC107771683, LOC107810994, LOC107813840,
LOC107784577, LOC107777092, LOC107764543, LOC107812324, LOC107779903, LOC107813901, LOC107768831, LOC107803830, LOC107807493, LOC107825622, LOC107812826, LOC107770107, LOC107762751, LOC107817353, LOC107823366, LOC107811131, LOC107798500, LOC107821863, LOC107763527, LOC107772502, LOC107777222, LOC107769432, LOC107809823, LOC107796304, LOC107781601,
LOC107820085, LOC107799056, LOC107804493, LOC107759271, LOC107781454, NitaCr110, LOC107767905, LOC107801943, LOC107809070, LOC107795254, NitaCr108, LOC107778364, LOC107809111, LOC107797946, LOC107780029, LOC107814787, LOC107774556, LOC107827604, LOC107758906, LOC107806460, LOC107793300, LOC107817750, LOC107804353, LOC107789739, LOC107829043,
LOC107797499, LOC107787918, LOC107782003, LOC107759341, LOC107823667, LOC107773102, LOC107795379, LOC107779481, LOC107802158, LOC107811165, LOC107780674, LOC107789003, LOC107775562, LOC107827711, LOC107768670, LOC107800623, LOC107829711, LOC107794596, LOC107804945, LOC107778883, LOC107759530, LOC107772998, LOC107777924, LOC107788239, LOC107788180,
LOC107781498, LOC107802445, LOC107807862, LOC107785566, LOC107826646, LOC107795273, LOC107799227, LOC107766963, LOC107791493, LOC107800073, LOC107818926, LOC107814735, LOC107772782, LOC107764054, LOC107806387, LOC107809790, LOC107814415, LOC107827386, LOC107816759, LOC107804027, LOC107776630, LOC107791997, LOC107780886, LOC107802452, LOC107821043,
LOC107796430, LOC107795991, LOC107771949, LOC107813871, LOC107827695, LOC107782641, LOC107765283, LOC107785759, LOC107804957, LOC107770797, LOC107828047, LOC107770495, LOC107810393, LOC107770591, LOC107822849, LOC107811479, LOC107830086, LOC107792090, LOC107778645, LOC107789257, LOC107806233, LOC107831047, LOC107770736, LOC107810803, LOC107805838,
LOC107792493, LOC107779315, LOC107822808, LOC107799375, LOC107822327, LOC107798066, LOC107763699, LOC107794015, LOC107819174, LOC107832001, LOC107820015, LOC107783468, LOC107782131, LOC107796337, LOC107763455, LOC107813761, LOC107816048, LOC107781407, LOC107832553, LOC107811369, LOC107823699, LOC107806781, LOC107765338, LOC107791925, LOC107818985,
LOC107829210, LOC107813601, LOC107795259, LOC107827121, LOC107776330, LOC107828535, LOC107813740, LOC107785569, LOC107828931, LOC107818474, LOC107819029, LOC107827851, LOC107764579, LOC107774490, LOC107784570, LOC107826484, LOC107759832, LOC107805663, LOC107811829, LOC107761692, LOC107777834, LOC107802814, LOC107772340, LOC107785592, LOC107789977,
LOC107796829, LOC107827050, LOC107816122, LOC107761025, LOC107816192, LOC107765655, LOC107809284, LOC107807387, LOC107821869, LOC107814765, LOC107797578, LOC107801615, LOC107785781, LOC107825179, LOC107775571, LOC107830280, LOC107824812, LOC107767622, LOC107765046, LOC107791248, LOC107792455, LOC107826544, LOC107820257, LOC107802250, LOC107831956,
LOC107769689, LOC107832152, LOC107763851, LOC107786153, LOC107796618, LOC107830239, LOC107804979, LOC107825105, LOC107817287, LOC107807693, LOC107816811, LOC107806351, LOC107832228, LOC107814851, LOC107807185, LOC107824549, LOC107772763, LOC107788938, LOC107812431, LOC107818968, LOC107826172, LOC107794644, LOC107806026, LOC107804377, LOC107799350,
LOC107831747, LOC107801910, LOC107790260, LOC107813020, LOC107779626, LOC107821568, LOC107777431, LOC107812521, LOC107769735, LOC107759502, LOC107820800, LOC107831878, LOC107761468, LOC107796448, nad5, LOC107806871, LOC107829957, LOC107771785, LOC107825090, LOC107801426, LOC107762547, LOC107781099, LOC107794187, LOC107818143, LOC107776786,
LOC107819043, LOC107786652, LOC107818741, LOC107790170, LOC107828259, LOC107763424, LOC107793411, LOC107783206, NitaCp077, LOC107759790, LOC107804894, LOC107806343, LOC107766358, LOC107828606, LOC107776436, LOC107764715, LOC107768203, LOC107808495, LOC107787581, LOC107806828, LOC107791363, LOC107825007, LOC107777677, LOC107779357, LOC107779899,
LOC107790284, LOC107787993, LOC107807024, LOC107808332, LOC107818058, LOC107816362, LOC107784063, LOC107832416, LOC107828121, LOC107813389, LOC107792846, LOC107766175, LOC107778282, LOC107809265, LOC107783581, LOC107794665, LOC107773424, LOC107781324, TRNAM-CAU, LOC107759845, LOC107816773, LOC107795533, LOC107825784, LOC107812186, LOC107759367,
LOC107786727, LOC107775553, LOC107800712, LOC107814079, LOC107792323, LOC107811400, LOC107797967, LOC107762286, LOC107788188, LOC107832275, LOC107809514, LOC107794574, LOC107780775, LOC107823529, LOC107785967, LOC107780727, LOC107775380, LOC107786953, LOC107814759, LOC107788059, LOC107771845, LOC107831522, LOC107783469, LOC107778082, LOC107790694,
LOC107788985, LOC107829460, LOC107813126, LOC107767134, LOC107777561, LOC107796653, LOC107822314, LOC107765468, LOC107771141, LOC107794877, LOC107813375, LOC107798910, LOC107791535, LOC107760708, LOC107797695, LOC107794564, LOC107785170, LOC107771613, LOC107810845, LOC107799287, LOC107783974, LOC107807635, LOC107801595, LOC107812551, LOC107816899,
LOC107826318, LOC107766883, LOC107803348, LOC107762875, LOC107821680, LOC107795748, LOC107798386, LOC107778858, LOC107832012, LOC107772211, LOC107807829, LOC107809325, LOC107822381, LOC107827308, LOC107806225, LOC107824112, LOC107795155, LOC107769112, LOC107785419, LOC107808513, LOC107824384, LOC107794261, LOC107824623, LOC107778772, LOC107784683,
LOC107823970, LOC107812091, LOC107830495, LOC107770315, LOC107802024, LOC107789178, LOC107793267, LOC107812832, LOC107828382, LOC107798183, LOC107822484, LOC107775604, LOC107767064, LOC107765023, LOC107830636, LOC107788179, LOC107798056, LOC107826111, LOC107808705, LOC107765355, LOC107809456, LOC107807471, LOC107822948, LOC107818045, LOC107829279,
LOC107808169, LOC107774150, LOC107818275, LOC107804247, LOC107780132, LOC107811958, orf116, LOC107797915, LOC107813643, LOC107805765, LOC107794240, LOC107761224, LOC107818698, LOC107786480, LOC107823586, LOC107768390, LOC107830835, LOC107791934, LOC107765009, LOC107763325, LOC107793365, LOC107810557, LOC107780144, LOC107823036, LOC107816552,
LOC107773473, LOC107798463, LOC107829656, LOC107828101, LOC107791298, LOC107801714, LOC107795585, LOC107831861, LOC107791838, LOC107791880, LOC107818121, LOC107816901, LOC107808272, LOC107804717, LOC107823031, LOC107812450, LOC107790770, LOC107829443, LOC107794871, LOC107800121, LOC107810763, LOC107804412, LOC107817438, LOC107779723, LOC107776870,
LOC107806066, LOC107766589, LOC107794439, LOC107761576, LOC107809682, LOC107807317, LOC107805182, LOC107799971, LOC107799975, LOC107817692, LOC107823589, LOC107787526, LOC107823450, LOC107823799, LOC107804783, LOC107789012, LOC107781810, LOC107764646, LOC107806758, LOC107776839, TRNAQ-UUG, LOC107768434, LOC107827286, LOC107764344, LOC107795284,
LOC107760032, LOC107815125, LOC107785012, LOC107771876, LOC107820592, LOC107772175, LOC107799658, LOC107787482, LOC107762482, LOC107812800, LOC107760512, LOC107771510, LOC107805805, LOC107798159, LOC107823421, LOC107781766, LOC107787036, LOC107787311, LOC107780605, LOC107818154, LOC107809779, LOC107768783, LOC107770875, LOC107774971, LOC107800641,
orf175, LOC107828234, LOC107824176, LOC107812686, LOC107770760, LOC107822127, LOC107780922, LOC107769713, LOC107783955, LOC107815879, LOC107825653, LOC107763011, LOC107831129, LOC107820595, LOC107767995, LOC107802225, LOC107827723, LOC107759380, LOC107765882, LOC107761171, LOC107768106, LOC107794307, LOC107812943, LOC107773226, LOC107791695,
LOC107774849, LOC107816442, LOC107786753, LOC107829514, LOC107787868, LOC107777058, LOC107825565, LOC107799444, LOC107826780, LOC107800869, LOC107768414, LOC107769922, LOC107763626, LOC107772855, LOC107806734, LOC107815804, LOC107821668, LOC107769220, LOC107831788, LOC107784016, LOC107797348, LOC107829817, LOC107764049, LOC107789782, LOC107802960,
LOC107812667, LOC107799836, LOC107781217, LOC107795196, LOC107830190, LOC107806478, LOC107792309, LOC107763997, LOC107801735, LOC107774750, LOC107790145, LOC107779869, LOC107775465, LOC107822918, LOC107786868, LOC107778684, LOC107787409, LOC107797190, LOC107760597, LOC107768495, LOC107778688, LOC107824358, LOC107817413, LOC107778005, LOC107820822,
LOC107800766, LOC107795321, LOC107793391, LOC107774019, LOC107808192, LOC107828210, LOC107786471, LOC107762301, LOC107808541, orf315, LOC107828223, LOC107815233, LOC107807364, LOC107824069, LOC107762433, LOC107764992, LOC107822581, LOC107763558, LOC107801064, LOC107800040, LOC107792890, LOC107768351, LOC107823313, LOC107764701, LOC107829081,
LOC107794769, LOC107761307, LOC107827378, LOC107767020, TRNAS-UGA, LOC107773393, LOC107817461, LOC107816571, LOC107762287, LOC107778305, LOC107790427, LOC107800738, LOC107796193, LOC107831493, LOC107824505, LOC107804034, LOC107776460, LOC107760539, LOC107768989, LOC107817905, LOC107829871, LOC107816264, LOC107798195, LOC107817237, LOC107804563,
LOC107795784, LOC107774504, LOC107795642, LOC107824988, LOC107830988, LOC107783531, LOC107822053, LOC107763625, LOC107774848, LOC107813031, LOC107830101, LOC107832268, LOC107808881, LOC107822857, rps3, LOC107761530, LOC107794634, LOC107776343, LOC107798838, LOC107774462, LOC107819389, LOC107831704, LOC107816023, LOC107819812, TRNAV-UAC,
LOC107765605, LOC107809735, LOC107772442, LOC107824337, LOC107765782, LOC107791519, LOC107793104, LOC107791312, LOC107798975, LOC107799916, LOC107819394, LOC107810508, LOC107806965, LOC107786706, LOC107763564, LOC107800328, LOC107761522, LOC107793998, LOC107768531, LOC107783171, LOC107830397, LOC107765715, LOC107805993, LOC107792346, LOC107805044,
LOC107769232, LOC107818744, LOC107805412, LOC107764554, LOC107804710, LOC107797810, LOC107796604, LOC107830678, LOC107819780, LOC107801005, LOC107820065, LOC107759160, LOC107810594, LOC107791586, LOC107779176, LOC107792009, LOC107829911, LOC107762211, LOC107797848, LOC107823026, LOC107802168, LOC107806054, LOC107828859, LOC107800274, LOC107805584,
LOC107832034, LOC107788205, LOC107760054, LOC107815996, LOC107774943, LOC107780197, LOC107821732, LOC107802451, LOC107770967, LOC107768413, LOC107824880, LOC107782285, LOC107825804, LOC107802561, LOC107795647, LOC107767448, LOC107823903, LOC107810370, LOC107798757, LOC107811872, LOC107760187, LOC107768072, LOC107786003, LOC107797399, LOC107766673,
LOC107784157, LOC107772179, LOC107807644, LOC107759606, LOC107830658, LOC107759761, LOC107788537, LOC107784048, LOC107787337, LOC107800536, LOC107802865, LOC107796597, LOC107759170, LOC107763459, LOC107824841, LOC107780424, LOC107772399, LOC107767111, LOC107795676, LOC107765419, LOC107777925, LOC107769488, LOC107822634, LOC107807205, cob,
LOC107829529, LOC107803605, LOC107806657, LOC107819697, LOC107794444, LOC107784885, LOC107783950, LOC107779614, LOC107759012, LOC107827588, LOC107808273, LOC107777491, LOC107783976, LOC107815184, LOC107764086, LOC107780903, LOC107783975, LOC107769496, LOC107789024, LOC107790551, LOC107799905, LOC107829117, LOC107776026, LOC107803767, LOC107776578,
LOC107797506, LOC107800576, LOC107795425, LOC107821203, LOC107759223, LOC107768043, LOC107794841, LOC107771051, LOC107817807, LOC107785040, LOC107784354, LOC107825650, LOC107817103, LOC107785729, LOC107798329, LOC107828719, LOC107799060, LOC107784876, LOC107778687, LOC107821020, LOC107778476, LOC107810026, LOC107808289, LOC107830450, LOC107831675,
LOC107769902, LOC107764440, LOC107764840, LOC107827833, LOC107793443, LOC107816304, LOC107777862, LOC107760095, LOC107795385, LOC107780218, LOC107788174, LOC107820914, LOC107779920, LOC107828116, LOC107774857, LOC107791669, LOC107759437, LOC107816274, LOC107805298, LOC107792410, LOC107821222, LOC107795560, LOC107781761, LOC107830898, LOC107820549,
LOC107801992, LOC107820090, LOC107761087, LOC107763584, LOC107764500, LOC107830552, LOC107813440, LOC107809241, LOC107764887, LOC107814689, LOC107811020, LOC107804177, LOC107794413, LOC107767485, LOC107803269, LOC107790637, orf109c, LOC107812175, LOC107787225, LOC107777767, LOC107788509, LOC107774567, LOC107784185, LOC107782802, LOC107801639,
LOC107824511, LOC107819150, LOC107812301, LOC107810875, LOC107768312, LOC107813452, LOC107794935, LOC107764100, LOC107800698, LOC107763940, nad7, LOC107760676, LOC107804319, LOC107783694, LOC107828802, LOC107771205, LOC107811042, LOC107814877, LOC107804391, LOC107788119, LOC107818180, LOC107790079, LOC107811733, LOC107759093, LOC107804513,
LOC107793682, LOC107803229, LOC107830735, LOC107813713, LOC107823065, LOC107830627, LOC107793526, LOC107804708, LOC107810867, LOC107782760, LOC107798326, LOC107829767, LOC107782508, LOC107801858, LOC107803407, LOC107798837, LOC107818225, LOC107798550, LOC107767556, LOC107799469, LOC107829552, LOC107770388, LOC107761378, LOC107823245, LOC107767532,
LOC107824225, LOC107808910, NitaCr107, LOC107788971, LOC107767976, LOC107802233, LOC107820732, LOC107830195, LOC107822195, LOC107789254, LOC107759803, LOC107804259, LOC107797029, LOC107768547, LOC107812757, LOC107780772, LOC107817373, LOC107809954, LOC107789662, LOC107795997, LOC107792138, LOC107775948, LOC107806058, LOC107800386, LOC107830275,
LOC107807990, LOC107826026, LOC107792801, LOC107811005, LOC107758954, LOC107761868, LOC107785101, LOC107799180, LOC107815974, LOC107792971, LOC107821850, LOC107799392, LOC107788440, LOC107766179, LOC107808925, LOC107790480, LOC107779570, LOC107791804, LOC107772372, LOC107797826, orf147, LOC107787980, LOC107769909, LOC107801816, LOC107784023,
LOC107832052, LOC107804604, LOC107765876, LOC107772113, LOC107810236, LOC107780552, LOC107773899, LOC107817885, LOC107827300, LOC107803129, LOC107789567, LOC107830644, LOC107795794, LOC107820745, LOC107808389, LOC107799593, LOC107768796, LOC107765172, LOC107829129, LOC107767885, LOC107795246, LOC107800527, LOC107821621, LOC107810317, LOC107814074,
LOC107767504, LOC107792231, LOC107822660, LOC107817996, LOC107821337, LOC107825189, LOC107786121, LOC107770198, LOC107796298, LOC107800985, LOC107832318, LOC107809086, LOC107794858, LOC107798330, LOC107802592, LOC107825983, LOC107802819, LOC107784304, LOC107825986, LOC107768028, LOC107777861, LOC107787355, LOC107820181, LOC107784957, LOC107809079,
LOC107766668, LOC107788984, LOC107763221, LOC107784548, LOC107766260, LOC107786219, LOC107766826, LOC107828069, LOC107781168, LOC107794391, LOC107786597, LOC107768861, LOC107797487, LOC107768713, LOC107817304, LOC107785698, LOC107827381, LOC107801082, LOC107791704, LOC107790359, LOC107821914, LOC107800669, LOC107822059, LOC107830771, LOC107815542,
LOC107785134, LOC107822105, LOC107791394, LOC107821448, LOC107761092, LOC107802824, LOC107824613, LOC107800265, LOC107811559, LOC107831582, LOC107784393, LOC107774732, LOC107800964, LOC107822804, LOC107815408, LOC107779073, LOC107787219, LOC107806289, LOC107825125, LOC107795109, LOC107813151, LOC107771834, LOC107816300, LOC107828266, LOC107777617
